# Photosynthesis > photophosphorylation > photosystem II > PS-II complex > reaction center complex > component PsbI

Organism: Setaria italica
Source: MapMan bin assignment (PLAZA 5.0)

Genes assigned to this bin (3):
- Seita.4G174100
- Seita.3G144700
- Seita.1G126000

Identifier: 1.1.1.2.1.6
Parent bin: Photosynthesis > photophosphorylation > photosystem II > PS-II complex > reaction center complex
